Protein modification > phosphorylation > TKL protein kinase superfamily > LRR-X protein kinase families
Sorghum bicolor, MapMan bin assignment (PLAZA 5.0)

Identifier: 18.4.1.10
Parent bin: Protein modification > phosphorylation > TKL protein kinase superfamily
Child terms with annotated genes: Protein modification > phosphorylation > TKL protein kinase superfamily > LRR-X protein kinase families > protein kinase (LRR-Xa) (3); Protein modification > phosphorylation > TKL protein kinase superfamily > LRR-X protein kinase families > protein kinase (LRR-Xb) (17); Protein modification > phosphorylation > TKL protein kinase superfamily > LRR-X protein kinase families > protein kinase (LRR-Xc) (2)

Protein modification > phosphorylation > TKL protein kinase superfamily > LRR-X protein kinase families > protein kinase (LRR-Xa) (3):
LOC8076902 LOC8060171 LOC8085138

Protein modification > phosphorylation > TKL protein kinase superfamily > LRR-X protein kinase families > protein kinase (LRR-Xb) (17):
LOC8059357, LOC8062054, LOC8063791, LOC8069801, LOC8070309, LOC8071627, LOC8073628, LOC8074779, LOC8074820, LOC8076069, LOC8076071, LOC8078161, LOC8078997, LOC8081598, LOC8083890, LOC8085201, Sobic.010G241900

Protein modification > phosphorylation > TKL protein kinase superfamily > LRR-X protein kinase families > protein kinase (LRR-Xc) (2):
LOC8054104, LOC8078425
